Organism: Gordonibacter urolithinfaciens. Proteins placed by automatic annotation (unreviewed entries).

Sub-pathway: phenylpyruvate from prephenate
Step 1 of 1: prephenate dehydratase (EC 4.2.1.51). Genes: pheA (GO738_05760, A0A1Y4FXH1)
  prephenate + H(+) = 3-phenylpyruvate + CO2 + H2O [RHEA:21648]

Pathway: L-phenylalanine biosynthesis (amino-acid biosynthesis) in Gordonibacter urolithinfaciens.
